Organism: Sus scrofa

Ligands in cell-cell communication lists:
CSF2 (Granulocyte-macrophage colony-stimulating factor): listed by ConnectomeDB2025; inferred from the human pair; PMID 10572088, 1702217, 2828352, 8910448, 9211889

Receptor: CSF2RA